A KEGG organism pathway
Organism: Thermococcus peptonophilus (Prokaryotes > Archaea > Methanobacteriota > Thermococcus)
Projected from a reference pathway through KEGG orthologs, so not all of it need apply to this organism.
Only part of this genome's gene assignments is listed here.

Reaction sequence 1:
1) L-Serine + L-Homocysteine => L-Cystathionine. L-Serine + L-Homocysteine <=> L-Cystathionine + H2O (R01290, EC 4.2.1.22). Catalysed by cystathionine beta-synthase: A0127_10130.
2) L-Cystathionine <=> L-Cysteine. L-Cystathionine + H2O <=> L-Cysteine + Ammonia + 2-Oxobutanoate (R01001, EC 4.4.1.1). Catalysed by cystathionine gamma-lyase: A0127_10135.

Reaction sequence 2 (genes listed for only part of it):
1) 3-Phospho-D-glycerate <=> 3-Phosphonooxypyruvate. 3-Phospho-D-glycerate + NAD+ <=> 3-Phosphonooxypyruvate + NADH + H+ (R01513, EC 1.1.1.95). Catalysed by D-3-phosphoglycerate dehydrogenase / 2-oxoglutarate reductase: A0127_04900.
2) 3-Phosphonooxypyruvate <=> O-Phospho-L-serine. Reaction R04173.
3) O-Phospho-L-serine => L-Serine. O-Phospho-L-serine + H2O <=> L-Serine + Orthophosphate (R00582, EC 3.1.3.3). Catalysed by phosphoserine phosphatase: A0127_03625.

Reaction sequence 3 (genes listed for only part of it):
1) Glycine + Lipoylprotein <=> [Protein]-S8-aminomethyldihydrolipoyllysine + CO2 (R03425, EC 1.4.4.2). Catalysed by glycine cleavage system P protein (glycine dehydrogenase) subunit 1: A0127_08225; glycine cleavage system P protein (glycine dehydrogenase) subunit 2: A0127_08230.
2) [Protein]-S8-aminomethyldihydrolipoyllysine + Tetrahydrofolate <=> Dihydrolipoylprotein + 5,10-Methylenetetrahydrofolate + Ammonia (R04125, EC 2.1.2.10). Catalysed by glycine cleavage system T protein (aminomethyltransferase): A0127_05120.
3) Dihydrolipoylprotein => Lipoylprotein. Reaction R03815.
4) From the substrate of step 2: Glycine + Tetrahydrofolate => Ammonia + 5,10-Methylenetetrahydrofolate. Glycine + Tetrahydrofolate + NAD+ <=> 5,10-Methylenetetrahydrofolate + Ammonia + CO2 + NADH + H+ (R01221, EC 1.4.1.27). Catalysed by glycine cleavage system P protein (glycine dehydrogenase) subunit 1: A0127_08225; glycine cleavage system P protein (glycine dehydrogenase) subunit 2: A0127_08230; glycine cleavage system T protein (aminomethyltransferase): A0127_05120; glycine cleavage system H protein: A0127_03420.

Further reactions:
L-Aspartate 4-semialdehyde <=> L-Homoserine. L-Homoserine + NAD+ <=> L-Aspartate 4-semialdehyde + NADH + H+ (R01773, EC 1.1.1.3). Catalysed by homoserine dehydrogenase: A0127_07070.
L-Aspartate 4-semialdehyde <=> L-Homoserine. L-Homoserine + NADP+ <=> L-Aspartate 4-semialdehyde + NADPH + H+ (R01775, EC 1.1.1.3). Catalysed by homoserine dehydrogenase: A0127_07070.
O-Phospho-L-homoserine => L-Threonine. O-Phospho-L-homoserine + H2O <=> L-Threonine + Orthophosphate (R01466, EC 4.2.3.1). Catalysed by threonine synthase: A0127_04330, A0127_07815.
Glycine <=> L-Serine. 5,10-Methylenetetrahydrofolate + Glycine + H2O <=> Tetrahydrofolate + L-Serine (R00945, EC 2.1.2.1). Catalysed by glycine hydroxymethyltransferase: A0127_02070.
Glycine <=> L-2-Amino-3-oxobutanoic acid. Acetyl-CoA + Glycine <=> CoA + L-2-Amino-3-oxobutanoic acid (R00371, EC 2.3.1.29). Catalysed by glycine C-acetyltransferase: A0127_04275.
L-Threonine => L-2-Amino-3-oxobutanoic acid. L-Threonine + NAD+ <=> L-2-Amino-3-oxobutanoic acid + NADH + H+ (R01465, EC 1.1.1.103). Catalysed by threonine 3-dehydrogenase: tdh (A0127_00525).
L-Serine => L-Cysteine. L-Serine + Hydrogen sulfide <=> L-Cysteine + H2O (R00891, EC 4.2.1.22). Catalysed by cystathionine beta-synthase: A0127_10130.
L-Serine => L-Tryptophan. L-Serine + Indoleglycerol phosphate <=> L-Tryptophan + D-Glyceraldehyde 3-phosphate + H2O (R02722, EC 4.2.1.20). Catalysed by tryptophan synthase beta chain: A0127_07915.
2-Phospho-D-glycerate <=> 3-Phospho-D-glycerate (R01518, EC 5.4.2.12). Catalysed by 2,3-bisphosphoglycerate-independent phosphoglycerate mutase: A0127_00820.

This pathway is Glycine, serine and threonine metabolism - Thermococcus peptonophilus.
KEGG pathway tpep00260
Class: Metabolism > Amino acid metabolism

Modules complete in this genome:
Cysteine biosynthesis, homocysteine + serine => cysteine (M00338)
